Galactose metabolism - Treponema brennaborense
KEGG pathway tbe00052
Organism: Treponema brennaborense (Prokaryotes > Bacteria > Spirochaetota > Treponema)
Projected from a reference pathway through KEGG orthologs, so not all of it need apply to this organism.
Only part of this genome's gene assignments is listed here.
Class: Metabolism > Carbohydrate metabolism

Galactose degradation, Leloir pathway, galactose => alpha-D-glucose-1P (module M00632, complete in this genome):
Step 1: D-Galactose => alpha-D-Galactose. Reaction R10619.
Step 2: alpha-D-Galactose => alpha-D-Galactose 1-phosphate. ATP + alpha-D-Galactose <=> ADP + alpha-D-Galactose 1-phosphate (R01092, EC 2.7.1.6). Catalysed by galactokinase: Trebr_1202, Trebr_2367.
Step 3: alpha-D-Galactose 1-phosphate + UDP-glucose <=> UDP-alpha-D-galactose + D-Glucose 1-phosphate. UDP-glucose + alpha-D-Galactose 1-phosphate <=> D-Glucose 1-phosphate + UDP-alpha-D-galactose (R00955, EC 2.7.7.12). Catalysed by UDPglucose--hexose-1-phosphate uridylyltransferase: Trebr_2368.
Step 4: UDP-alpha-D-galactose <=> UDP-glucose. UDP-glucose <=> UDP-alpha-D-galactose (R00291, EC 5.1.3.2). Catalysed by UDP-glucose 4-epimerase: Trebr_0554, Trebr_0814.

Further reactions:
* UDP-alpha-D-galactose <=> UDP-alpha-D-galactofuranose (R00505, EC 5.4.99.9). Catalysed by UDP-galactopyranose mutase: Trebr_0286.
* D-Tagatose 6-phosphate <=> D-Tagatose 1,6-bisphosphate. D-Tagatose 6-phosphate + ATP <=> D-Tagatose 1,6-bisphosphate + ADP (R03236, EC 2.7.1.11). Catalysed by 6-phosphofructokinase 1: Trebr_0487; ATP-dependent phosphofructokinase / diphosphate-dependent phosphofructokinase: Trebr_2388, Trebr_2519.
* D-Tagatose 6-phosphate <=> D-Tagatose 1,6-bisphosphate. CTP + D-Tagatose 6-phosphate <=> CDP + D-Tagatose 1,6-bisphosphate (R03237, EC 2.7.1.11). Catalysed by 6-phosphofructokinase 1: Trebr_0487.
* D-Tagatose 6-phosphate <=> D-Tagatose 1,6-bisphosphate. UTP + D-Tagatose 6-phosphate <=> UDP + D-Tagatose 1,6-bisphosphate (R03238, EC 2.7.1.11). Catalysed by 6-phosphofructokinase 1: Trebr_0487.
* D-Tagatose 6-phosphate <=> D-Tagatose 1,6-bisphosphate. ITP + D-Tagatose 6-phosphate <=> IDP + D-Tagatose 1,6-bisphosphate (R03239, EC 2.7.1.11). Catalysed by 6-phosphofructokinase 1: Trebr_0487.
* alpha-D-Glucose <=> alpha-D-Glucose 6-phosphate. ATP + alpha-D-Glucose <=> ADP + alpha-D-Glucose 6-phosphate (R01786, EC 2.7.1.1, 2.7.1.2). Catalysed by hexokinase: Trebr_1135; glucokinase: Trebr_2545.
* alpha-D-Galactosyl-(1->3)-1D-myo-inositol <=> D-Galactose + myo-Inositol. alpha-D-Galactosyl-(1->3)-1D-myo-inositol + H2O <=> myo-Inositol + D-Galactose (R01194, EC 3.2.1.22). Catalysed by alpha-galactosidase: Trebr_0042.
* Raffinose => Sucrose. Raffinose + H2O <=> D-Galactose + Sucrose (R01103, EC 3.2.1.22). Catalysed by alpha-galactosidase: Trebr_0042.
* Sucrose => D-Glucose + D-Fructose. Sucrose + H2O <=> D-Fructose + D-Glucose (R00801, EC 3.2.1.10). Catalysed by oligo-1,6-glucosidase: Trebr_1841.
* Melibiose => D-Galactose + D-Glucose. Melibiose + H2O <=> D-Galactose + D-Glucose (R01101, EC 3.2.1.22). Catalysed by alpha-galactosidase: Trebr_0042.
* Stachyose => D-Galactose + Raffinose. Stachyose + H2O <=> Raffinose + D-Galactose (R03634, EC 3.2.1.22). Catalysed by alpha-galactosidase: Trebr_0042.
* D-Gal alpha 1->6D-Gal alpha 1->6D-Glucose => Melibiose + D-Galactose. D-Gal alpha 1->6D-Gal alpha 1->6D-Glucose + H2O <=> D-Galactose + Melibiose (R05549, EC 3.2.1.22). Catalysed by alpha-galactosidase: Trebr_0042.
* D-Glucose 1-phosphate <=> alpha-D-Glucose 6-phosphate (R00959, EC 5.4.2.2). Catalysed by phosphoglucomutase: Trebr_1592, Trebr_1942.
* 3-beta-D-Galactosyl-sn-glycerol <=> Glycerol + D-Galactose. 3-beta-D-Galactosyl-sn-glycerol + H2O <=> D-Galactose + Glycerol (R01104, EC 3.2.1.22). Catalysed by alpha-galactosidase: Trebr_0042.
* Epimelibiose <=> D-Mannose + D-Galactose. Epimelibiose + H2O <=> D-Mannose + D-Galactose (R01329, EC 3.2.1.22). Catalysed by alpha-galactosidase: Trebr_0042.
* Melibiitol <=> D-Sorbitol + D-Galactose. Melibiitol + H2O <=> D-Sorbitol + D-Galactose (R02926, EC 3.2.1.22). Catalysed by alpha-galactosidase: Trebr_0042.

Modules complete in this genome:
* Galactose degradation, Leloir pathway, galactose => alpha-D-glucose-1P (M00632)
* UDP-Gal biosynthesis, Gal => UDP-Gal (M00554)
* UDP-Galf biosynthesis, UDP-Glc => UDP-Galf (M01004)
